Organism: Peptostreptococcus stomatis DSM 17678. Proteins placed by automatic annotation (unreviewed entries).

Sub-pathway: malonyl-CoA from acetyl-CoA
Step 1 of 1: biotin carboxylase (EC 6.3.4.14). Genes: accC (HMPREF0634_1305, E0E2H5)
  N(6)-biotinyl-L-lysyl-[protein] + hydrogencarbonate + ATP = N(6)-carboxybiotinyl-L-lysyl-[protein] + ADP + phosphate + H(+) [RHEA:13501]
Step 1 of 1: acetyl-CoA carboxytransferase (EC 2.1.3.15). Genes: accD (HMPREF0634_1306, E0E2H6), accA (HMPREF0634_1307, E0E2H7)
  N(6)-carboxybiotinyl-L-lysyl-[protein] + acetyl-CoA = N(6)-biotinyl-L-lysyl-[protein] + malonyl-CoA [RHEA:54728]

Pathway: malonyl-CoA biosynthesis (lipid metabolism) in Peptostreptococcus stomatis DSM 17678.
